# RNA biosynthesis > RNA polymerase II-dependent transcription > transcription co-activation > MEDIATOR complex > regulatory kinase module > component CDK8

Organism: Allium sativum
Source: MapMan bin assignment (PLAZA 5.0)

Genes assigned to this bin (1):
- Asa6G00528

Identifier: 15.3.4.4.4.3
Parent bin: RNA biosynthesis > RNA polymerase II-dependent transcription > transcription co-activation > MEDIATOR complex > regulatory kinase module
